Organism: Schrenkiella parvula
Source: MapMan bin assignment (PLAZA 5.0)

Regulator (3):
Sp2g09170 Sp5g10940 Sp7g18990

MapMan bin: Cell cycle organisation > mitosis and meiosis > meiotic recombination > meiotic exit
Identifier: 13.3.5.6
Parent bin: Cell cycle organisation > mitosis and meiosis > meiotic recombination
Child terms with annotated genes: Cell cycle organisation > mitosis and meiosis > meiotic recombination > meiotic exit > meiotic exit regulator (MS5/TDM1) (3)
